CDP-diacylglycerol degradation in Rhodovastum atsumiense

Class: Phospholipid metabolism. Proteins placed by automatic annotation (unreviewed entries).

Sub-pathway: phosphatidate from CDP-diacylglycerol
Step 1 of 1: CDP-diacylglycerol diphosphatase (EC 3.6.1.26). Genes: F1189_26590 (A0A5M6IMA5)
  a CDP-1,2-diacyl-sn-glycerol + H2O = a 1,2-diacyl-sn-glycero-3-phosphate + CMP + 2 H(+) [RHEA:15221]
